Organism: Danio rerio

Receptors in cell-cell communication lists:
lrp1ab: listed by ConnectomeDB2025; inferred from the human pair; PMID 36028175

Ligand: adamts1